Organism: Gossypium hirsutum
Source: MapMan bin assignment (PLAZA 5.0)

Genes assigned to this bin (4):
Gohir.A05G194200, Gohir.A06G010300, Gohir.D05G197400, Gohir.D06G007700

MapMan bin: Coenzyme metabolism > coenzyme A biosynthesis > phosphopantothenoylcysteine decarboxylase
Identifier: 7.4.4
Parent bin: Coenzyme metabolism > coenzyme A biosynthesis
